Organism: Sporolactobacillus nakayamae. Proteins placed by automatic annotation (unreviewed entries).

Sub-pathway: 4-methyl-5-(2-phosphoethyl)-thiazole from 5-(2-hydroxyethyl)-4-methylthiazole
Step 1 of 1: hydroxyethylthiazole kinase (EC 2.7.1.50). Genes: thiM (SAMN02982927_03475, A0A1I2WCC6)
  5-(2-hydroxyethyl)-4-methylthiazole + ATP = 4-methyl-5-(2-phosphooxyethyl)-thiazole + ADP + H(+) [RHEA:24212]

Sub-pathway: thiamine phosphate from 4-amino-2-methyl-5-diphosphomethylpyrimidine and 4-methyl-5-(2-phosphoethyl)-thiazole
Step 1 of 1: thiamine phosphate synthase (EC 2.5.1.3). Genes: thiE (SAMN02982927_03473, A0A1I2WA04)
  2-[(2R,5Z)-2-carboxy-4-methylthiazol-5(2H)-ylidene]ethyl phosphate + 4-amino-2-methyl-5-(diphosphooxymethyl)pyrimidine + 2 H(+) = thiamine phosphate + CO2 + diphosphate [RHEA:47844]
  2-(2-carboxy-4-methylthiazol-5-yl)ethyl phosphate + 4-amino-2-methyl-5-(diphosphooxymethyl)pyrimidine + 2 H(+) = thiamine phosphate + CO2 + diphosphate [RHEA:47848]
  4-methyl-5-(2-phosphooxyethyl)-thiazole + 4-amino-2-methyl-5-(diphosphooxymethyl)pyrimidine + H(+) = thiamine phosphate + diphosphate [RHEA:22328]

Not placed at a step:
Member: tRNA uracil 4-sulfurtransferase (EC 2.8.1.4). Genes: thiI (SAMN02982927_01678, A0A1I2RQW9)
  [ThiI sulfur-carrier protein]-S-sulfanyl-L-cysteine + a uridine in tRNA + 2 reduced [2Fe-2S]-[ferredoxin] + ATP + H(+) = [ThiI sulfur-carrier protein]-L-cysteine + a 4-thiouridine in tRNA + 2 oxidized [2Fe-2S]-[ferredoxin] + AMP + diphosphate [RHEA:24176]
  [ThiS sulfur-carrier protein]-C-terminal Gly-Gly-AMP + S-sulfanyl-L-cysteinyl-[cysteine desulfurase] + AH2 = [ThiS sulfur-carrier protein]-C-terminal-Gly-aminoethanethioate + L-cysteinyl-[cysteine desulfurase] + A + AMP + 2 H(+) [RHEA:43340]
Member: aminopyrimidine aminohydrolase (EC 3.5.99.2). Genes: SAMN02982927_03476 (A0A1I2WA85)
  4-amino-5-aminomethyl-2-methylpyrimidine + H2O = 4-amino-5-hydroxymethyl-2-methylpyrimidine + NH4(+) [RHEA:31799]
  thiamine + H2O = 5-(2-hydroxyethyl)-4-methylthiazole + 4-amino-5-hydroxymethyl-2-methylpyrimidine + H(+) [RHEA:17509]

Pathway: thiamine diphosphate biosynthesis (cofactor biosynthesis) in Sporolactobacillus nakayamae.
